Histidine metabolism in Beijerinckia mobilis UQM 1969
Subsystem of EMBL GEMs Beijerinckia mobilis UQM 1969, a genome-scale metabolic model of Beijerinckia mobilis UQM 1969. It holds 10 reactions and 11 genes.
The model file names no subsystems; reactions are grouped by the subsystem or pathway that their identifiers have in BiGG, VMH, KEGG or MetaCyc, so a group may be only a fragment of its pathway.

1. Histidinol-phosphatase (HISTP), EC 3.1.3.15
   H2O + L-Histidinol phosphate -> L-Histidinol + Phosphate  (cytosol)
   Genes: WP_034993310.1

2. Histidinol dehydrogenase (HISTD), EC 1.1.1.23
   H2O + L-Histidinol + 2 NAD+ -> 3 H+ + L-Histidine + 2 NADH  (cytosol)
   Genes: WP_051955652.1

3. N-Formyl-L-glutamate amidohydrolase (NFORGLUAH), EC 3.5.1.68
   H2O + N-Formyl-L-glutamate -> Formate + L-Glutamate + 2 H+  (cytosol)
   Genes: WP_034991386.1

4. Phosphoribosylpyrophosphate synthetase (PRPPS), EC 2.7.6.1
   ATP + Alpha-D-Ribose 5-phosphate <-> AMP + H+ + 5-Phospho-alpha-D-ribose 1-diphosphate  (cytosol)
   Genes: WP_034995477.1 or WP_051955646.1

5. ATP phosphoribosyltransferase (ATPPRT), EC 2.4.2.17
   ATP + 5-Phospho-alpha-D-ribose 1-diphosphate -> Diphosphate + 1-(5-Phosphoribosyl)-ATP  (cytosol)
   Genes: WP_034995309.1

6. Phosphoribosyl-ATP pyrophosphatase (PRATPP), EC 3.6.1.31
   H2O + 1-(5-Phosphoribosyl)-ATP -> H+ + Diphosphate + 1-(5-Phosphoribosyl)-AMP  (cytosol)
   Genes: WP_034990972.1 or WP_034994782.1

7. Phosphoribosyl-AMP cyclohydrolase (PRAMPC), EC 3.5.4.19
   H2O + 1-(5-Phosphoribosyl)-AMP -> 1-(5-Phosphoribosyl)-5-[(5-phosphoribosylamino)methylideneamino]imidazole-4-carboxamide  (cytosol)
   Genes: WP_034994782.1

8. 1-(5-phosphoribosyl)-5-[(5-phosphoribosylamino)methylideneamino)imidazole-4-carboxamide isomerase (PRMICI), EC 5.3.1.16
   1-(5-Phosphoribosyl)-5-[(5-phosphoribosylamino)methylideneamino]imidazole-4-carboxamide <-> 5-[(5-phospho-1-deoxyribulos-1-ylamino)methylideneamino]-1-(5-phosphoribosyl)imidazole-4-carboxamide  (cytosol)
   Genes: WP_034993307.1

9. Imidazole-glycerol-3-phosphate synthase (IG3PS), EC 4.1.3.-
   L-Glutamine + 5-[(5-phospho-1-deoxyribulos-1-ylamino)methylideneamino]-1-(5-phosphoribosyl)imidazole-4-carboxamide -> 5-Amino-1-(5-Phospho-D-ribosyl)imidazole-4-carboxamide + D-erythro-1-(Imidazol-4-yl)glycerol 3-phosphate + L-Glutamate + H+  (cytosol)
   Genes: WP_051955467.1 and WP_084704995.1

10. Imidazoleglycerol-phosphate dehydratase (IGPDH), EC 4.2.1.19
   D-erythro-1-(Imidazol-4-yl)glycerol 3-phosphate -> H2O + 3-(Imidazol-4-yl)-2-oxopropyl phosphate  (cytosol)
   Genes: WP_034993310.1

Genes: WP_034995309.1, WP_051955652.1, WP_034993310.1, WP_051955467.1, WP_084704995.1, WP_034991386.1, WP_034994782.1, WP_034990972.1, WP_034993307.1, WP_034995477.1, WP_051955646.1